Organism: Mus musculus
Source: Rat Genome Database disease ontology annotations
Evidence codes: ISO sequence orthology

Genes annotated directly (1):
- Ccdc88c (coiled-coil domain containing 88C): ISO from OMIM; ISO from ClinVar PMID:18414213

Disease: spinocerebellar ataxia 40
An autosomal dominant cerebellar ataxia that is characterized by progressive gait abnormalities, dysarthria, tremor and hyporeflexia, has material basis in mutation in the CCDC88C gene.
Identifier: DOID:0050986
Synonyms: SCA40; spinocerebellar ataxia type 40
Parent terms: is a autosomal dominant cerebellar ataxia
